Methionine biosynthesis in Candidatus Bipolaricaulis sibiricus

Genome GCA_004102645.1 (Other_Bacteria); 1 of 10 orthologous groups present.

- MetK, S-adenosylmethionine synthetase (COG0192; EC 2.5.1.6): BIP78_0706 (QAA76472.1, 389 aa)
Not found in this genome: ThrA (COG0460), MetA (COG1897), MetC (COG0626), MET2 (COG2021), MET17 (COG2873), MetE (COG0620), MetH1 (COG0646), MetH2 (COG1410), MetK2 (COG1812)
